Photosynthesis > photorespiration > glycine decarboxylase complex
Quercus lobata, MapMan bin assignment (PLAZA 5.0)

Identifier: 1.3.4
Parent bin: Photosynthesis > photorespiration
Child terms with annotated genes: Photosynthesis > photorespiration > glycine decarboxylase complex > glycine dehydrogenase component P-protein (2); Photosynthesis > photorespiration > glycine decarboxylase complex > aminomethyltransferase component T-protein (2); Photosynthesis > photorespiration > glycine decarboxylase complex > dihydrolipoyl dehydrogenase component L-protein (1); Photosynthesis > photorespiration > glycine decarboxylase complex > lipoamide-containing component H-protein (7)

Photosynthesis > photorespiration > glycine decarboxylase complex > glycine dehydrogenase component P-protein (2):
GLDP2 LOC115976122

Photosynthesis > photorespiration > glycine decarboxylase complex > aminomethyltransferase component T-protein (2):
- LOC115977525 (aminomethyltransferase, mitochondrial-like)
- LOC115992035 (aminomethyltransferase, mitochondrial)

Photosynthesis > photorespiration > glycine decarboxylase complex > dihydrolipoyl dehydrogenase component L-protein (1):
MTLPD1

Photosynthesis > photorespiration > glycine decarboxylase complex > lipoamide-containing component H-protein (7):
QL12p006422 QL04p061596 QL11p016596 QL12p006296 QL11p017166 QL11p016768 QL11p016627
